One subsystem of Path2Models BMID000000141432, a genome-scale metabolic model of Cyanidioschyzon merolae strain 10D: 22 reactions and 10 genes.
The model assigns no subsystems; reactions are grouped by the KEGG pathway of their KEGG reaction, so a group may be only a fragment of its pathway. Arrows are two-way because the pipeline did not curate directions.

1. R03898, EC 4.2.1.35
   H2O + citraconate(2-) ⇌ D-erythro-3-methylmalate(2-)  (intracellular)
   Genes: CMO094C or CYME_CMS078C

2. (2R,3S)-3-methylmalate:NAD+ oxidoreductase, EC 1.1.1.85, 1.1.1.n5
   NADH(2-) + CO(2) + 2-oxobutanoate ⇌ D-erythro-3-methylmalate(2-) + NAD(+)  (intracellular)
   Genes: CYME_CMM229C

3. 3-Isopropylmalate:NAD+ oxidoreductase, EC 1.1.1.85
   H(+) + NADH(2-) + (2S)-2-isopropyl-3-oxosuccinate(2-) ⇌ NAD(+) + (2R,3S)-3-isopropylmalate(2-)  (intracellular)
   Genes: CYME_CMM229C

4. 3-Isopropylmalate hydro-lyase, EC 4.2.1.33
   (2R,3S)-3-isopropylmalate(2-) ⇌ 2-isopropylmaleate(2-) + H2O  (intracellular)
   Genes: CMO094C or CYME_CMS078C

5. 2-Isopropylmalate hydro-lyase, EC 4.2.1.33
   (2S)-2-isopropylmalate(2-) ⇌ 2-isopropylmaleate(2-) + H2O  (intracellular)
   Genes: CMO094C or CYME_CMS078C

6. L-leucine:NAD+ oxidoreductase (deaminating), EC 1.4.1.9
   H(+) + NADH(2-) + NH4(+) + 4-methyl-2-oxopentanoate ⇌ L-leucine zwitterion + H2O + NAD(+)  (intracellular)
   Genes: CYME_CMN181C or CYME_CMO144C

7. L-Leucine:2-oxoglutarate aminotransferase, EC 2.6.1.42, 2.6.1.6, 2.6.1.67
   4-methyl-2-oxopentanoate + L-glutamate ⇌ L-leucine zwitterion + 2-oxoglutarate  (intracellular)
   Genes: CYME_CMN181C or CYME_CMO144C

8. L-Valine:2-oxoglutarate aminotransferase, EC 2.6.1.42, 2.6.1.6
   3-methyl-2-oxobutanoate + L-glutamate ⇌ L-valine zwitterion + 2-oxoglutarate  (intracellular)
   Genes: CYME_CMN181C or CYME_CMO144C

9. L-Isoleucine:2-oxoglutarate aminotransferase, EC 2.6.1.42, 2.6.1.67
   2-oxoglutarate + L-isoleucine zwitterion ⇌ (S)-3-methyl-2-oxovalerate + L-glutamate  (intracellular)
   Genes: CYME_CMN181C or CYME_CMO144C

10. (R)-2,3-Dihydroxy-3-methylpentanoate hydro-lyase, EC 4.2.1.9
   H2O + (S)-3-methyl-2-oxovalerate ⇌ (2R,3R)-2,3-dihydroxy-3-methylpentanoate  (intracellular)
   Genes: CYME_CMI142C

11. (R)-2,3-Dihydroxy-3-methylpentanoate:NADP+ oxidoreductase (isomerizing), EC 1.1.1.86
   H(+) + (R)-3-hydroxy-3-methyl-2-oxopentanoate + NADPH ⇌ (2R,3R)-2,3-dihydroxy-3-methylpentanoate + NADP(+)  (intracellular)
   Genes: CYME_CMR121C

12. (R)-2,3-Dihydroxy-3-methylbutanoate:NADP+ oxidoreductase (isomerizing), EC 1.1.1.86
   H(+) + 3-hydroxy-3-methyl-2-oxobutanoate + NADPH ⇌ NADP(+) + 2,3-dihydroxy-3-methylbutanoate  (intracellular)
   Genes: CYME_CMR121C

13. 2,3-Dihydroxy-3-methylbutanoate hydro-lyase, EC 4.2.1.9
   2,3-dihydroxy-3-methylbutanoate ⇌ H2O + 3-methyl-2-oxobutanoate  (intracellular)
   Genes: CYME_CMI142C

14. acetyl-CoA:3-methyl-2-oxobutanoate C-acetyltransferase (thioester-hydrolysing, carboxymethyl-forming), EC 2.3.3.13, 4.1.3.12
   H2O + acetyl-CoA(4-) + 3-methyl-2-oxobutanoate ⇌ H(+) + CoA + (2S)-2-isopropylmalate(2-)  (intracellular)
   Genes: CYME_CMO208C or CYME_CMQ337C

15. L-Valine:pyruvate aminotransferase, EC 2.6.1.66
   3-methyl-2-oxobutanoate + L-alanine zwitterion ⇌ L-valine zwitterion + pyruvate  (intracellular)
   Genes: CYME_CMN181C or CYME_CMO144C

16. L-Valine:NAD+ oxidoreductase(deaminating), EC 1.4.1.23, 1.4.1.9
   H(+) + NADH(2-) + NH4(+) + 3-methyl-2-oxobutanoate ⇌ L-valine zwitterion + H2O + NAD(+)  (intracellular)
   Genes: CYME_CMN181C or CYME_CMO144C

17. L-Isoleucine:NAD+ oxidoreductase(deaminating), EC 1.4.1.9
   H2O + L-isoleucine zwitterion + NAD(+) ⇌ H(+) + NADH(2-) + NH4(+) + (S)-3-methyl-2-oxovalerate  (intracellular)
   Genes: CYME_CMN181C or CYME_CMO144C

18. L-threonine ammonia-lyase (2-oxobutanoate-forming), EC 4.3.1.19
   NH4(+) + 2-oxobutanoate ⇌ L-threonine zwitterion  (intracellular)
   Genes: CYME_CMR420C

19. (S)-2-Aceto-2-hydroxybutanoate:NADP+ oxidoreductase (isomerizing), EC 1.1.1.86, 5.4.99.3
   (S)-2-hydroxy-2-ethyl-3-oxobutanoate ⇌ (R)-3-hydroxy-3-methyl-2-oxopentanoate  (intracellular)
   Genes: CYME_CMR121C

20. 2-Acetolactate methylmutase, EC 1.1.1.86, 5.4.99.3
   3-hydroxy-3-methyl-2-oxobutanoate ⇌ 2-acetyllactate  (intracellular)
   Genes: CYME_CMR121C

21. (R)-2-Methylmalate hydro-lyase, EC 4.2.1.35
   H2O + citraconate(2-) ⇌ D-citramalate(2-)  (intracellular)
   Genes: CMO094C or CYME_CMS078C

22. R01652, EC 1.1.1.85
   H(+) + (2S)-2-isopropyl-3-oxosuccinate(2-) ⇌ CO(2) + 4-methyl-2-oxopentanoate  (intracellular)
   Genes: CYME_CMM229C

Subsystem: Valine, leucine and isoleucine biosynthesis